C5-Branched dibasic acid metabolism - Sphingopyxis terrae subsp. terrae
KEGG pathway ster00660
Organism: Sphingopyxis terrae subsp. terrae (Prokaryotes > Bacteria > Alphaproteobacteria > Sphingopyxis)
Projected from a reference pathway through KEGG orthologs, so not all of it need apply to this organism.
Class: Metabolism > Carbohydrate metabolism

[Isoleucine biosynthesis, pyruvate => 2-oxobutanoate (module M00535, partly present)]
(1) Pyruvate => (R)-2-Methylmalate. Reaction R07399. No gene is listed for this step.
(2) (R)-2-Methylmalate <=> 2-Methylmaleate. (R)-2-Methylmalate <=> 2-Methylmaleate + H2O (R03896, EC 4.2.1.35). Catalysed by 3-isopropylmalate/(R)-2-methylmalate dehydratase large subunit: AOA14_05280, AOA14_11020; 3-isopropylmalate/(R)-2-methylmalate dehydratase small subunit: AOA14_05285, AOA14_11025.
(3) 2-Methylmaleate <=> D-erythro-3-Methylmalate. 2-Methylmaleate + H2O <=> D-erythro-3-Methylmalate (R03898, EC 4.2.1.35). Catalysed by 3-isopropylmalate/(R)-2-methylmalate dehydratase large subunit: AOA14_05280, AOA14_11020; 3-isopropylmalate/(R)-2-methylmalate dehydratase small subunit: AOA14_05285, AOA14_11025.
(4) D-erythro-3-Methylmalate <=> 2-Oxobutanoate. 2-Oxobutanoate + CO2 + NADH + H+ <=> D-erythro-3-Methylmalate + NAD+ (R00994, EC 1.1.1.85). Catalysed by 3-isopropylmalate dehydrogenase: AOA14_15695.

[Further reactions]
Pyruvate => (S)-2-Acetolactate. (S)-2-Acetolactate + CO2 <=> 2 Pyruvate (R00226, EC 2.2.1.6). Catalysed by acetolactate synthase I/II/III large subunit: AOA14_11335, AOA14_11870, AOA14_17305; acetolactate synthase I/III small subunit: AOA14_17310.
Itaconate <=> Itaconyl-CoA. ATP + Itaconate + CoA <=> ADP + Orthophosphate + Itaconyl-CoA (R02404, EC 6.2.1.5). Catalysed by succinyl-CoA synthetase alpha subunit: AOA14_10235; succinyl-CoA synthetase beta subunit: sucC (AOA14_05015).
